One subsystem of EMBL GEMs Agarivorans gilvus WH0801, a genome-scale metabolic model of Agarivorans gilvus WH0801: 19 reactions and 25 genes.
The model file names no subsystems; reactions are grouped by the subsystem or pathway that their identifiers have in BiGG, VMH, KEGG or MetaCyc, so a group may be only a fragment of its pathway.

1. Alcohol dehydrogenase (ethanol, NADP), EC 1.1.1.1, 1.1.1.184, 1.1.1.2
   Ethanol + NADP+ ⇌ Acetaldehyde + H+ + NADPH  (cytosol)
   Genes: WP_055731785.1

2. Enolase, EC 4.2.1.11
   D-Glycerate 2-phosphate ⇌ H2O + Phosphoenolpyruvate  (cytosol)
   Genes: WP_055732350.1

3. Pyruvate kinase, EC 2.7.1.40
   ADP + H+ + Phosphoenolpyruvate → ATP + Pyruvate  (cytosol)
   Genes: WP_055731540.1 or WP_055732749.1 or WP_055733464.1

4. Hexokinase (D-glucose:ATP), EC 2.7.1.2
   ATP + D-Glucose → ADP + D-Glucose 6-phosphate + H+  (cytosol)
   Genes: WP_055731492.1 or WP_055731887.1 or WP_055733100.1

5. Glucose-6-phosphate isomerase, EC 5.3.1.9
   D-Glucose 6-phosphate ⇌ D-Fructose 6-phosphate  (cytosol)
   Genes: WP_055733450.1

6. Phosphofructokinase, EC 2.7.1.11
   ATP + D-Fructose 6-phosphate → ADP + D-Fructose 1,6-bisphosphate + H+  (cytosol)
   Genes: WP_055731952.1

7. Fructose-bisphosphate aldolase, EC 4.1.2.13
   D-Fructose 1,6-bisphosphate ⇌ Dihydroxyacetone phosphate + Glyceraldehyde 3-phosphate  (cytosol)
   Genes: WP_055732729.1

8. Triose-phosphate isomerase, EC 5.3.1.1
   Dihydroxyacetone phosphate ⇌ Glyceraldehyde 3-phosphate  (cytosol)
   Genes: WP_055731694.1

9. Glyceraldehyde-3-phosphate dehydrogenase, EC 1.2.1.59
   Glyceraldehyde 3-phosphate + NAD+ + Phosphate ⇌ 3-Phospho-D-glyceroyl phosphate + H+ + NADH  (cytosol)
   Genes: WP_055731782.1 or WP_055734636.1

10. Glyceraldehyde-3-phosphate dehydrogenase (NAD(P)+) (phosphorylating), EC 1.2.1.59
   3-Phospho-D-glyceroyl phosphate + H+ + NADPH → Glyceraldehyde 3-phosphate + NADP+ + Phosphate  (cytosol)
   Genes: WP_055734636.1

11. Phosphoglycerate kinase, EC 2.7.2.3
   3-Phospho-D-glycerate + ATP ⇌ 3-Phospho-D-glyceroyl phosphate + ADP  (cytosol)
   Genes: WP_055732730.1

12. Fructose-bisphosphatase, EC 3.1.3.11
   D-Fructose 1,6-bisphosphate + H2O → D-Fructose 6-phosphate + Phosphate  (cytosol)
   Genes: WP_055733008.1

13. Phosphoglycerate mutase, EC 5.4.2.12
   D-Glycerate 2-phosphate ⇌ 3-Phospho-D-glycerate  (cytosol)
   Genes: WP_055732996.1 or WP_055734631.1

14. 1,4-alpha-glucan branching enzyme (glycogen -> bglycogen), EC 2.4.1.18
   Glycogen → Branching glycogen  (cytosol)
   Genes: WP_055731780.1

15. Glycogen phosphorylase, EC 2.4.1.1
   Branching glycogen + Phosphate → D-Glucose 1-phosphate  (cytosol)
   Genes: WP_055731729.1

16. Glucose-1-phosphate adenylyltransferase, EC 2.7.7.27
   ATP + D-Glucose 1-phosphate + H+ → ADPglucose + Diphosphate  (cytosol)
   Genes: WP_055734606.1 or WP_055734644.1

17. Glycogen synthase (ADPGlc), EC 2.4.1.21
   ADPglucose → ADP + Glycogen + H+  (cytosol)
   Genes: WP_055733794.1 or WP_055734605.1

18. Glycogen phosphorylase
   Glycogen + Phosphate → D-Glucose 1-phosphate  (cytosol)
   Genes: WP_055731729.1 or WP_055731780.1

19. Glycogen debranching enzyme (bglycogen -> glycogen), EC 2.4.1.18
   Branching glycogen → Glycogen  (cytosol)
   Genes: WP_055731779.1

Subsystem: Glycolysis / Gluconeogenesis